MapMan bin: Solute transport > carrier-mediated transport > APC superfamily > NCS-1 family > nucleobase cation transporter (PLUTO)
Species: Spirodela polyrhiza
Database: MapMan bin assignment (MapMan store resource 545)
Identifier: 24.2.3.2.1
Parent bin: Solute transport > carrier-mediated transport > APC superfamily > NCS-1 family

Genes assigned to this bin (1):
- spipo0g0102300
